Phospholipid metabolism in Ginsengibacter hankyongi

Class: Lipid metabolism. Proteins placed by automatic annotation (unreviewed entries).

Member: acyl phosphate:glycerol-3-phosphate acyltransferase (EC 2.3.1.275). Genes: plsY (FW778_13640, A0A5J5IG06)
  an acyl phosphate + sn-glycerol 3-phosphate = a 1-acyl-sn-glycero-3-phosphate + phosphate [RHEA:34075]
Member: phosphate acyltransferase (EC 2.3.1.274). Genes: plsX (FW778_00935, A0A5J5IJF9)
  a fatty acyl-[ACP] + phosphate = an acyl phosphate + holo-[ACP] [RHEA:42292]
